UMP biosynthesis via de novo pathway in Roseateles aquatilis

Class: Pyrimidine metabolism. Proteins placed by automatic annotation (unreviewed entries).

Sub-pathway: (S)-dihydroorotate from bicarbonate
Step 1 of 3: carbamoyl-phosphate synthase (glutamine-hydrolyzing) (EC 6.3.5.5); glutaminase (EC 3.5.1.2). Genes: carA (CDN99_06295, A0A246JIB0)
  hydrogencarbonate + L-glutamine + 2 ATP + H2O = carbamoyl phosphate + L-glutamate + 2 ADP + phosphate + 2 H(+) [RHEA:18633]
  L-glutamine + H2O = L-glutamate + NH4(+) [RHEA:15889]
Step 1 of 3: carbamoyl-phosphate synthase (glutamine-hydrolyzing) (EC 6.3.5.5); carbamoyl-phosphate synthase (ammonia) (EC 6.3.4.16). Genes: carB (CDN99_06300, A0A246JHG8)
  hydrogencarbonate + L-glutamine + 2 ATP + H2O = carbamoyl phosphate + L-glutamate + 2 ADP + phosphate + 2 H(+) [RHEA:18633]
  hydrogencarbonate + NH4(+) + 2 ATP = carbamoyl phosphate + 2 ADP + phosphate + 2 H(+) [RHEA:18029]
Step 2 of 3: aspartate carbamoyltransferase (EC 2.1.3.2). Genes: pyrB (CDN99_17720, A0A246J536)
  carbamoyl phosphate + L-aspartate = N-carbamoyl-L-aspartate + phosphate + H(+) [RHEA:20013]
Step 3 of 3: dihydroorotase (EC 3.5.2.3). Genes: pyrC (CDN99_08355, A0A246JG07), pyrC (CDN99_04810, A0A246JNM0)
  (S)-dihydroorotate + H2O = N-carbamoyl-L-aspartate + H(+) [RHEA:24296]

Sub-pathway: orotate from (S)-dihydroorotate (quinone route)
Step 1 of 1: dihydroorotate dehydrogenase (quinone) (EC 1.3.5.2). Genes: pyrD (CDN99_00165, A0A246JJY5)
  (S)-dihydroorotate + a quinone = orotate + a quinol [RHEA:30187]

Sub-pathway: UMP from orotate
Step 1 of 2: orotate phosphoribosyltransferase (EC 2.4.2.10). Genes: pyrE (CDN99_16725, A0A246J7I6), pyrE (CDN99_04455, A0A246JM34)
  orotidine 5'-phosphate + diphosphate = orotate + 5-phospho-alpha-D-ribose 1-diphosphate [RHEA:10380]
Step 2 of 2: orotidine-5'-phosphate decarboxylase (EC 4.1.1.23). Genes: pyrF (CDN99_16160, A0A246J6X8)
  orotidine 5'-phosphate + H(+) = UMP + CO2 [RHEA:11596]
